UMP biosynthesis via salvage pathway in Dyella japonica A8

Class: Pyrimidine metabolism. Proteins placed by automatic annotation (unreviewed entries).

Sub-pathway: UMP from uracil
Step 1 of 1: uracil phosphoribosyltransferase (EC 2.4.2.9). Genes: upp (HY57_08665, A0A075K585)
  UMP + diphosphate = 5-phospho-alpha-D-ribose 1-diphosphate + uracil [RHEA:13017]
